Erythritol degradation in Roseivivax halodurans JCM 10272

Class: Carbohydrate metabolism. Proteins placed by automatic annotation (unreviewed entries).

Member: L-erythrulose-1-phosphate isomerase (EC 5.3.1.33). Genes: tpiA (OCH239_03125, X7EFB7)
  L-erythrulose 1-phosphate = D-erythrulose 4-phosphate [RHEA:49588]
